CDP-diacylglycerol biosynthesis in Thermoanaerobacterium thermosaccharolyticum DSM 571

Class: Phospholipid metabolism. Proteins placed by automatic annotation (unreviewed entries).

Sub-pathway: CDP-diacylglycerol from sn-glycerol 3-phosphate
Step 3 of 3: phosphatidate cytidylyltransferase (EC 2.7.7.41). Genes: Tthe_1419 (D9TM81)
  a 1,2-diacyl-sn-glycero-3-phosphate + CTP + H(+) = a CDP-1,2-diacyl-sn-glycerol + diphosphate [RHEA:16229]
